Pathway: Taurine and hypotaurine metabolism - Kribbella soli
KEGG pathway ksl00430
Organism: Kribbella soli (Prokaryotes > Bacteria > Actinomycetota > Kribbella)
The steps and any description are KEGG's general ones. This genome's genes are matched to them by orthology.
Class: Metabolism > Metabolism of other amino acids

## Phosphate acetyltransferase-acetate kinase pathway, acetyl-CoA => acetate (module M00579, complete in this genome)
1. Acetyl-CoA <=> Acetyl phosphate. Acetyl-CoA + Orthophosphate <=> CoA + Acetyl phosphate (R00230, EC 2.3.1.8). Catalysed by phosphate acetyltransferase: pta (OG809_31230).
2. Acetyl phosphate <=> Acetate. ATP + Acetate <=> ADP + Acetyl phosphate (R00315, EC 2.7.2.1). Catalysed by acetate kinase: OG809_31225.

## Further reactions
  L-Cysteate => Taurine. L-Cysteate <=> Taurine + CO2 (R01682, EC 4.1.1.15). Catalysed by glutamate decarboxylase: OG809_22815.
  L-Alanine <=> Pyruvate. L-Alanine + NAD+ + H2O <=> Pyruvate + Ammonia + NADH + H+ (R00396, EC 1.4.1.1). Catalysed by alanine dehydrogenase: ald (OG809_41920).
  3-Sulfino-L-alanine => Hypotaurine. 3-Sulfino-L-alanine <=> Hypotaurine + CO2 (R02466, EC 4.1.1.15). Catalysed by glutamate decarboxylase: OG809_22815.

## Modules complete in this genome
  Phosphate acetyltransferase-acetate kinase pathway, acetyl-CoA => acetate (M00579)
